Organism: Panicum hallii ("FIL2")

Inferred computationally, by protein orthology, from the curated rice pathway; names of forms and residue numbers follow that pathway's proteins.

Steps, following the curated links (steps without a link are placed after those that make their inputs):

Step 1: Formation of 3-ketosphinganine
Inputs: L-Ser [cytosol] + PALM-CoA [cytosol]
Outputs: 3-ketosphinganine [endoplasmic reticulum membrane] + CO2 [cytosol] + CoA-SH [cytosol]
Catalysed by: SPT [endoplasmic reticulum membrane], serine C-palmitoyltransferase activity (EC 2.3.1.50)
Where:
  L-Ser = L-serine zwitterion
  PALM-CoA = palmitoyl-CoA(4-)
  3-ketosphinganine = 3-dehydrosphinganine
  CoA-SH = coenzyme A(4-)
  SPT = any of GQ55_8G183600, GQ55_5G031200, GQ55_9G540400

Step 2: Formation of sphinganine
Inputs: 3-ketosphinganine [endoplasmic reticulum membrane] + NADPH [cytosol]
Outputs: SPA [endoplasmic reticulum membrane] + NADP+ [cytosol]
Catalysed by: GQ55_1G354600 [endoplasmic reticulum membrane], 3-dehydrosphinganine reductase activity (EC 1.1.1.102)
Where:
  SPA = sphinganine

Step 3: Formation of SPAP
Inputs: SPA [endoplasmic reticulum membrane] + ATP [cytosol]
Outputs: ADP [cytosol] + SPAP [cytosol]
Catalysed by: GQ55_5G134600 [cytosol], sphingosine kinase activity (EC 2.7.1.91)
Where:
  SPAP = sphinganine 1-phosphate(1-)
Next: step 4

Step 4: Formation of phosphoethanolamine
Inputs: SPAP
Outputs: HXAL + PETA
Takes place in: cytosol
Catalysed by: GQ55_5G442600 [endoplasmic reticulum membrane], sphinganine-1-phosphate aldolase activity (EC 4.1.2.27)
Where:
  HXAL = hexadecanal
  PETA = O-phosphoethanolamine

Step 5: Formation of dihydroceramide
Inputs: SPA [endoplasmic reticulum membrane] + LCFA-CoA [cytosol]
Outputs: DHCE [endoplasmic reticulum membrane] + CoA-SH [cytosol]
Catalysed by: SAT [endoplasmic reticulum membrane], sphingosine N-acyltransferase activity (EC 2.3.1.24)
Where:
  LCFA-CoA = long-chain fatty acyl-CoA
  DHCE = dihydroceramide
  SAT = any of GQ55_9G532500, GQ55_1G278000, GQ55_1G387100
Next: step 8, step 7, step 6

Step 6: Formation of ceramide 1-phosphate
Inputs: CERA [endoplasmic reticulum membrane] + ATP [cytosol]
Outputs: ADP [cytosol] + C1P [endoplasmic reticulum membrane]
Catalysed by: GQ55_1G325300 [cytosol], ceramide kinase activity (EC 2.7.1.138)
Where:
  CERA = N-acylsphingoid
  C1P = N-acylsphingosine 1-phosphate

Step 7: Formation of phytoceramide
Inputs: O2 [cytosol] + DHCE [endoplasmic reticulum membrane] + NADPH [cytosol]
Outputs: phytoceramide [endoplasmic reticulum membrane] + H2O + NADP+ [cytosol]
Catalysed by: FAH [endoplasmic reticulum membrane], fatty acid 2-hydroxylase activity
Where:
  FAH = any of GQ55_2G442400, Homologues of FAH, GQ55_1G372700, GQ55_4G276200, GQ55_3G479600, GQ55_9G063100
  Homologues of FAH = any of GQ55_4G255600, GQ55_4G255200

Step 8: Formation of CERA
Inputs: DHCE [endoplasmic reticulum membrane] + O2 [cytosol] + NADPH [cytosol]
Outputs: CERA [endoplasmic reticulum membrane] + H2O + NADP+ [cytosol]
Catalysed by: GQ55_7G222300 [endoplasmic reticulum membrane], sphingolipid delta-4 desaturase activity (EC 1.14.19.17)

Participating genes (18): GQ55_1G278000, GQ55_1G325300, GQ55_1G354600, GQ55_1G372700, GQ55_1G387100, GQ55_2G442400, GQ55_3G479600, GQ55_4G255200, GQ55_4G255600, GQ55_4G276200, GQ55_5G031200, GQ55_5G134600, GQ55_5G442600, GQ55_7G222300, GQ55_8G183600, GQ55_9G063100, GQ55_9G532500, GQ55_9G540400

Pathway: Sphingolipid metabolism
Plant Reactome R-PHA-1119325; GO: sphingolipid metabolic process (GO:0006665)

Parent pathway: Fatty acid and lipid metabolism